Organism: Zea mays
Source: MapMan bin assignment (MapMan store resource 537)

Genes assigned to this bin (4):
- LOC100216901 (uncharacterized LOC100216901)
- LOC100279769 (uncharacterized LOC100279769)
- LOC100382023 (uncharacterized LOC100382023)
- LOC109944078 (B3 domain-containing protein Os07g0563300)

MapMan bin: Chromatin organisation > post-translational histone modification > PRC1 bifunctional histone ubiquitination and methylation reader complex > associated factors > regulatory protein (VAL)
Identifier: 12.3.4.2.3
Parent bin: Chromatin organisation > post-translational histone modification > PRC1 bifunctional histone ubiquitination and methylation reader complex > associated factors
